Pathway: Phenylalanine, tyrosine and tryptophan biosynthesis - Haemophilus pittmaniae
KEGG pathway hpit00400
Organism: Haemophilus pittmaniae (Prokaryotes > Bacteria > other Gammaproteobacteria > Haemophilus)
The steps and any description are KEGG's general ones. This genome's genes are matched to them by orthology.
Class: Metabolism > Amino acid metabolism

Shikimate pathway, phosphoenolpyruvate + erythrose-4P => chorismate (module M00022, complete in this genome)
1) Phosphoenolpyruvate + D-Erythrose 4-phosphate => 2-Dehydro-3-deoxy-D-arabino-heptonate 7-phosphate. Phosphoenolpyruvate + D-Erythrose 4-phosphate + H2O <=> 2-Dehydro-3-deoxy-D-arabino-heptonate 7-phosphate + Orthophosphate (R01826, EC 2.5.1.54). Catalysed by 3-deoxy-7-phosphoheptulonate synthase: aroG (NCTC13334_01859).
2) 2-Dehydro-3-deoxy-D-arabino-heptonate 7-phosphate => 3-Dehydroquinate. 2-Dehydro-3-deoxy-D-arabino-heptonate 7-phosphate <=> 3-Dehydroquinate + Orthophosphate (R03083, EC 4.2.3.4). Catalysed by 3-dehydroquinate synthase: aroB (NCTC13334_01009).
3) 3-Dehydroquinate <=> 3-Dehydroshikimate. 3-Dehydroquinate <=> 3-Dehydroshikimate + H2O (R03084, EC 4.2.1.10). Catalysed by 3-dehydroquinate dehydratase II: aroQ (NCTC13334_00884).
4) 3-Dehydroshikimate <=> Shikimate. Shikimate + NADP+ <=> 3-Dehydroshikimate + NADPH + H+ (R02413, EC 1.1.1.25). Catalysed by shikimate dehydrogenase: aroE (NCTC13334_00440).
5) Shikimate => Shikimate 3-phosphate. ATP + Shikimate <=> ADP + Shikimate 3-phosphate (R02412, EC 2.7.1.71). Catalysed by shikimate kinase: aroK (NCTC13334_01008).
6) Shikimate 3-phosphate <=> 5-O-(1-Carboxyvinyl)-3-phosphoshikimate. Phosphoenolpyruvate + Shikimate 3-phosphate <=> Orthophosphate + 5-O-(1-Carboxyvinyl)-3-phosphoshikimate (R03460, EC 2.5.1.19). Catalysed by 3-phosphoshikimate 1-carboxyvinyltransferase: aroA (NCTC13334_01785).
7) 5-O-(1-Carboxyvinyl)-3-phosphoshikimate => Chorismate. 5-O-(1-Carboxyvinyl)-3-phosphoshikimate <=> Chorismate + Orthophosphate (R01714, EC 4.2.3.5). Catalysed by chorismate synthase: aroC (NCTC13334_01237).

Tryptophan biosynthesis, chorismate => tryptophan (module M00023, complete in this genome)
1) Chorismate => Anthranilate. Chorismate + Ammonia <=> Anthranilate + Pyruvate + H2O (R00985, EC 4.1.3.27). Catalysed by anthranilate synthase component I: trpE (NCTC13334_01684); anthranilate synthase component II: trpG_2 (NCTC13334_01685). Alternatively: Chorismate + L-Glutamine <=> Anthranilate + Pyruvate + L-Glutamate (R00986, EC 4.1.3.27). Catalysed by anthranilate synthase component I: trpE; anthranilate synthase component II: trpG_2.
2) Anthranilate <=> N-(5-Phospho-D-ribosyl)anthranilate. N-(5-Phospho-D-ribosyl)anthranilate + Diphosphate <=> Anthranilate + 5-Phospho-alpha-D-ribose 1-diphosphate (R01073, EC 2.4.2.18). Catalysed by anthranilate phosphoribosyltransferase: trpD (NCTC13334_01687).
3) N-(5-Phospho-D-ribosyl)anthranilate <=> 1-(2-Carboxyphenylamino)-1-deoxy-D-ribulose 5-phosphate (R03509, EC 5.3.1.24). Catalysed by indole-3-glycerol phosphate synthase / phosphoribosylanthranilate isomerase: trpC (NCTC13334_01688).
4) 1-(2-Carboxyphenylamino)-1-deoxy-D-ribulose 5-phosphate <=> Indoleglycerol phosphate. 1-(2-Carboxyphenylamino)-1-deoxy-D-ribulose 5-phosphate <=> Indoleglycerol phosphate + CO2 + H2O (R03508, EC 4.1.1.48). Catalysed by indole-3-glycerol phosphate synthase / phosphoribosylanthranilate isomerase: trpC.
5) Indoleglycerol phosphate <=> L-Tryptophan. L-Serine + Indoleglycerol phosphate <=> L-Tryptophan + D-Glyceraldehyde 3-phosphate + H2O (R02722, EC 4.2.1.20). Catalysed by tryptophan synthase alpha chain: trpA (NCTC13334_01784); tryptophan synthase beta chain: trpB (NCTC13334_01783).

Phenylalanine biosynthesis, chorismate => phenylpyruvate => phenylalanine (module M00024, partly present)
1) Chorismate <=> Prephenate (R01715, EC 5.4.99.5). Catalysed by chorismate mutase / prephenate dehydratase: pheA (NCTC13334_01207); chorismate mutase / prephenate dehydrogenase: tyrA (NCTC13334_01563).
2) Prephenate => Phenylpyruvate. Prephenate <=> Phenylpyruvate + H2O + CO2 (R01373, EC 4.2.1.51). Catalysed by chorismate mutase / prephenate dehydratase: pheA.
3) Phenylpyruvate <=> L-Phenylalanine. L-Phenylalanine + 2-Oxoglutarate <=> Phenylpyruvate + L-Glutamate (R00694, EC 2.6.1.1, 2.6.1.9). Catalysed by aspartate aminotransferase: aspC (NCTC13334_01562); histidinol-phosphate aminotransferase: hisC (NCTC13334_01123), hisC2 (NCTC13334_01965).

Tyrosine biosynthesis, chorismate => HPP => tyrosine (module M00025, partly present)
1) Chorismate <=> Prephenate. Reaction R01715 (pheA, tyrA), as in step 1 of module M00024.
2) Prephenate <=> 3-(4-Hydroxyphenyl)pyruvate. Prephenate + NAD+ <=> 3-(4-Hydroxyphenyl)pyruvate + CO2 + NADH + H+ (R01728, EC 1.3.1.12). Catalysed by chorismate mutase / prephenate dehydrogenase: tyrA.
3) 3-(4-Hydroxyphenyl)pyruvate <=> L-Tyrosine. L-Tyrosine + 2-Oxoglutarate <=> 3-(4-Hydroxyphenyl)pyruvate + L-Glutamate (R00734, EC 2.6.1.1, 2.6.1.9). Catalysed by aspartate aminotransferase: aspC; histidinol-phosphate aminotransferase: hisC, hisC2.

Further reactions
L-Arogenate => L-Phenylalanine. L-Arogenate <=> L-Phenylalanine + H2O + CO2 (R00691, EC 4.2.1.51). Catalysed by chorismate mutase / prephenate dehydratase: pheA.
Indoleglycerol phosphate <=> Indole. Indoleglycerol phosphate <=> Indole + D-Glyceraldehyde 3-phosphate (R02340, EC 4.2.1.20). Catalysed by tryptophan synthase alpha chain: trpA; tryptophan synthase beta chain: trpB.
Indole => L-Tryptophan. L-Serine + Indole <=> L-Tryptophan + H2O (R00674, EC 4.2.1.20). Catalysed by tryptophan synthase alpha chain: trpA; tryptophan synthase beta chain: trpB.

Modules complete in this genome
Shikimate pathway, phosphoenolpyruvate + erythrose-4P => chorismate (M00022)
Tryptophan biosynthesis, chorismate => tryptophan (M00023)
